Multi-process regulation > SnRK1-kinase regulatory system > SnRK1 protein kinase complex
Solanum lycopersicum, MapMan bin assignment (MapMan store resource 539)

Identifier: 27.3.1
Parent bin: Multi-process regulation > SnRK1-kinase regulatory system
Child terms with annotated genes: Multi-process regulation > SnRK1-kinase regulatory system > SnRK1 protein kinase complex > catalytic subunit alpha (2); Multi-process regulation > SnRK1-kinase regulatory system > SnRK1 protein kinase complex > regulatory subunit beta (6); Multi-process regulation > SnRK1-kinase regulatory system > SnRK1 protein kinase complex > regulatory subunit gamma (2); Multi-process regulation > SnRK1-kinase regulatory system > SnRK1 protein kinase complex > regulatory subunit betagamma (3)

Multi-process regulation > SnRK1-kinase regulatory system > SnRK1 protein kinase complex > catalytic subunit alpha (2):
LOC543870, SNF1

Multi-process regulation > SnRK1-kinase regulatory system > SnRK1 protein kinase complex > regulatory subunit beta (6):
- Sip1 (SNF1-related kinase complex anchoring protein SIP1)
- LOC101055581 (Tau1)
- Solyc06g010260
- GAL83 (SNF1 kinase complex anchoring protein)
- LOC101055582 (Tau2)
- LOC101255080 (SNF1-related protein kinase regulatory subunit beta-3)

Multi-process regulation > SnRK1-kinase regulatory system > SnRK1 protein kinase complex > regulatory subunit gamma (2):
- LOC101251498 (SNF1-related protein kinase regulatory subunit gamma-1-like)
- LOC101262200 (SNF1-related protein kinase regulatory subunit gamma-1)

Multi-process regulation > SnRK1-kinase regulatory system > SnRK1 protein kinase complex > regulatory subunit betagamma (3):
LOC101267445 LOC101245800 LOC101243974
